Phospholipid Biosynthesis (SMP0451670)

Organism: Escherichia coli (strain B / REL606)
Category: Metabolite Pathway / Metabolic
Propagated by homology from SMP0001017

Summary:
Phospholipids are membrane components in E. coli. The major phospholipids of E. coli are phosphatidylethanolamine, phosphatidylglycerol, and cardiolipin. All phospholipids contain sn-glycerol-3-phosphate esterified with fatty acids at the sn-1 and sn-2 positions. The reaction starts from a glycerone phosphate (dihydroxyacetone phosphate) produced in glycolysis. The glycerone phosphate is transformed into an sn-glycerol 3-phosphate (glycerol 3 phosphate) by NADPH-driven glycerol-3-phosphate dehydrogenase. sn-Glycerol 3-phosphate is transformed to a 1-acyl-sn-glycerol 3-phosphate (lysophosphatidic acid). This can be achieved by an sn-glycerol-3-phosphate acyltransferase that interacts either with a long-chain acyl-CoA or with an acyl-[acp]. The 1-acyl-sn-glycerol 3-phosphate is transformed into a 1,2-diacyl-sn-glycerol 3-phosphate (phosphatidic acid) through a 1-acylglycerol-3-phosphate O-acyltransferase. This compound is then converted into a CPD-diacylglycerol through a CTP phosphatidate cytididyltransferase. CPD-diacylglycerol can be transformed either into an L-1-phosphatidylserine or an L-1-phosphatidylglycerol-phosphate through a phosphatidylserine synthase or a phosphatidylglycerophosphate synthase, respectively. The L-1-phosphatidylserine transforms into L-1-phosphatidylethanolamine through a phosphatidylserine decarboxylase. On the other hand, L-1-phosphatidylglycerol-phosphate gets transformed into an L-1-phosphatidyl-glycerol through a phosphatidylglycerophosphatase. These 2 products combine to produce a cardiolipin and an ethanolamine. The L-1 phosphatidyl-glycerol can also interact with cardiolipin synthase resulting in a glycerol and a cardiolipin.

Proteins:
Transcriptional regulator; Ribosomal RNA small subunit methyltransferase H; NADH-quinone oxidoreductase subunit K; Methyltransferase; Membrane protein; FMN reductase; Pyruvate dehydrogenase

Genes in the diagram:
ymgG, murR, rsmH, nuoK, trmA, yeaL, rutF, rutD, rutB

Compounds and other labels in the diagram:
a cardiolipin; a CDP-diacylglycerol; acyl-[acp] ; a holo-[acyl-carrier protein]; an L-1-phosphatidyl-glycerol; an L-1-Phosphatidylethanolamine; an L-1-phosphatidylglycerol-phosphate; an L-1-phosphatidylserine; Carbon dioxide; Coenzyme A; Cytidine monophosphate; Cytidine triphosphate; Dihydroxyacetone phosphate; Ethanolamine; Glycerol; Glycerol 3-phosphate; Hydrogen Ion; L-Serine; long-chain fatty acyl-CoA; Lysophosphatidic acid; NADP; NADPH; Phosphate; Phosphatidic Acid; Protein; Pyrophosphate; Ribosomal RNA small subunit methyltransferase H; transcriptional regulator; Water